(S)-3-hydroxy-3-methylglutaryl-CoA degradation in Fusarium pseudocircinatum

Class: Metabolic intermediate metabolism. Proteins placed by automatic annotation (unreviewed entries).

Sub-pathway: acetoacetate from (S)-3-hydroxy-3-methylglutaryl-CoA
Step 1 of 1: hydroxymethylglutaryl-CoA lyase (EC 4.1.3.4). Genes: FPCIR_2364 (A0A8H5PQL5)
  (3S)-3-hydroxy-3-methylglutaryl-CoA = acetoacetate + acetyl-CoA [RHEA:24404]
